Organism: Xanthomonas pisi. Proteins placed by automatic annotation (unreviewed entries).

Sub-pathway: UDP from UMP (UMPK route)
Step 1 of 1: UMP kinase (EC 2.7.4.22). Genes: pyrH (XpiCFBP4643_04445, A0A2S7D6D8)
  UMP + ATP = UDP + ADP [RHEA:24400]

Sub-pathway: CTP from UDP
Step 2 of 2: CTP synthase (glutamine hydrolyzing) (EC 6.3.4.2). Genes: pyrG (XpiCFBP4643_03040, A0A2S7D7L4)
  UTP + L-glutamine + ATP + H2O = CTP + L-glutamate + ADP + phosphate + 2 H(+) [RHEA:26426]
  UTP + NH4(+) + ATP = CTP + ADP + phosphate + 2 H(+) [RHEA:16597]
  L-glutamine + H2O = L-glutamate + NH4(+) [RHEA:15889]

Pathway: CTP biosynthesis via de novo pathway (pyrimidine metabolism) in Xanthomonas pisi.
